Organism: Meridianimarinicoccus roseus. Proteins placed by automatic annotation (unreviewed entries).

Sub-pathway: sn-glycerol 3-phosphate from glycerol
Step 1 of 1: glycerol kinase (EC 2.7.1.30). Genes: glpK (DKT77_07275, A0A2V2LLR4)
  glycerol + ATP = sn-glycerol 3-phosphate + ADP + H(+) [RHEA:21644]

Pathway: glycerol degradation via glycerol kinase pathway (polyol metabolism) in Meridianimarinicoccus roseus.
